# Carbohydrate metabolism > sucrose metabolism > degradation > hexokinase

Organism: Vanilla planifolia
Source: MapMan bin assignment (PLAZA 5.0)

Genes assigned to this bin (7):
- HPP92_006710
- HPP92_006368
- HPP92_006709
- HPP92_005184
- HPP92_025002
- HPP92_006369
- HPP92_011488

Identifier: 3.1.4.3
Parent bin: Carbohydrate metabolism > sucrose metabolism > degradation
